Organism: Campylobacter mucosalis CCUG 21559. Proteins placed by automatic annotation (unreviewed entries).

Member: UDP-glucose 4-epimerase (EC 5.1.3.2). Genes: gne (CMUC_0711, A0A6G5QFQ7)
  UDP-alpha-D-glucose = UDP-alpha-D-galactose [RHEA:22168]

Pathway: galactose metabolism (carbohydrate metabolism) in Campylobacter mucosalis CCUG 21559.
